AGORA2 Anaerotignum lactatifermentans DSM 14214: Cholesterol metabolism
Organism: Anaerotignum lactatifermentans DSM 14214
4 reactions and 3 genes.

1. Dimethylallyltranstransferase (DMATT), EC 2.5.1.1
   Dimethylallyl diphosphate + Isopentenyl diphosphate → Geranyl diphosphate + Diphosphate  (cytosol)
   Genes: unknown gene and BUB35_RS02250 and unknown genes

2. Geranyltranstransferase (GRTT), EC 2.5.1.10
   Geranyl diphosphate + Isopentenyl diphosphate → Farnesyl diphosphate + Diphosphate  (cytosol)
   Genes: BUB35_RS02250 and unknown genes

3. Farnesyltranstransferase (FRTT), EC 2.5.1.29
   Farnesyl diphosphate + Isopentenyl diphosphate → 2-trans,6-trans,10-trans-geranylgeranyl diphosphate(3-) + Diphosphate  (cytosol)
   Genes: BUB35_RS05860

4. Farnesyltranstransferase (Trans, Trans, Cis-Geranylgeranyl Diphosphate-Generating) (FT), EC 2.5.1.-
   Farnesyl diphosphate + Isopentenyl diphosphate → Diphosphate + trans,trans,cis-Geranylgeranyl diphosphate  (cytosol)
   Genes: BUB35_RS13135

Genes: BUB35_RS02250, BUB35_RS05860, BUB35_RS13135